Pathway: Phenylalanine metabolism - Dehalobacter restrictus
KEGG pathway drs00360
Organism: Dehalobacter restrictus (Prokaryotes > Bacteria > Clostridia > Dehalobacter)
Genes are placed on KEGG's reference pathway by orthology. The organism may not use every step.
Class: Metabolism > Amino acid metabolism

[Reactions]
  4-Hydroxy-2-oxopentanoate => Acetaldehyde. Acetaldehyde + Pyruvate <=> 4-Hydroxy-2-oxopentanoate (R00750, EC 4.1.3.39). Catalysed by 4-hydroxy 2-oxovalerate aldolase: DEHRE_07000.
  Phenylacetic acid => Phenylacetyl-CoA. ATP + Phenylacetic acid + CoA <=> AMP + Diphosphate + Phenylacetyl-CoA (R02539, EC 6.2.1.30). Catalysed by phenylacetate-CoA ligase: DEHRE_07620, DEHRE_11055.
  Phenylacetyl-CoA => Phenylacetic acid. Phenylacetyl-CoA + H2O <=> Phenylacetic acid + CoA (R09840, EC 3.1.2.-). Catalysed by acyl-CoA thioesterase: DEHRE_13410.
  Phenylpyruvate <=> L-Phenylalanine. L-Phenylalanine + 2-Oxoglutarate <=> Phenylpyruvate + L-Glutamate (R00694, EC 2.6.1.1, 2.6.1.9). Catalysed by aspartate aminotransferase: DEHRE_02775; histidinol-phosphate aminotransferase: DEHRE_10985; aspartate aminotransferase: DEHRE_13595.
